Organism: Methanothermobacter marburgensis str. Marburg. Proteins placed by automatic annotation (unreviewed entries).

Other members. Genes: nifB (MTBMA_c04420, D9PUZ6)

Pathway: Fe-Mo cofactor biosynthesis (cofactor biosynthesis) in Methanothermobacter marburgensis str. Marburg.
